RNA polymerase in Indioceanicola profundi SCSIO 08040

Genome GCF_003568845.1 (Alphaproteobacteria); 7 of 16 orthologous groups present.

- RpoA, DNA-directed RNA polymerase, alpha subunit/40 kD subunit (COG0202): DOL89_RS02005 (WP_119677647.1, 338 aa)
- RpoB, DNA-directed RNA polymerase, beta subunit/140 kD subunit (COG0085): DOL89_RS01850 (WP_119677619.1, 1396 aa)
- RpoC, DNA-directed RNA polymerase, beta' subunit/160 kD subunit (COG0086): DOL89_RS01855 (WP_119677620.1, 1430 aa)
- RpoD, DNA-directed RNA polymerase, sigma subunit (sigma70/sigma32) (COG0568): DOL89_RS01305 (WP_119680166.1, 295 aa), DOL89_RS04775 (WP_119678109.1, 292 aa), DOL89_RS10170 (WP_119679045.1, 652 aa), DOL89_RS10330 (WP_119679075.1, 304 aa), DOL89_RS20930 (WP_162937748.1, 260 aa)
- RpoE, DNA-directed RNA polymerase specialized sigma subunit, sigma24 family (COG1595): DOL89_RS00600 (WP_119677404.1, 279 aa), DOL89_RS00945 (WP_205574610.1, 167 aa), DOL89_RS02935 (WP_119677799.1, 167 aa), DOL89_RS07785 (WP_119678628.1, 157 aa), DOL89_RS07975 (WP_225889946.1, 197 aa), DOL89_RS10675 (WP_225889762.1, 221 aa), DOL89_RS12850 (WP_162937493.1, 183 aa), DOL89_RS17000 (WP_162937756.1, 162 aa), DOL89_RS17270 (WP_119680626.1, 168 aa), DOL89_RS17695 (WP_162937638.1, 165 aa), DOL89_RS17910 (WP_162937650.1, 141 aa), DOL89_RS18365 (WP_119680820.1, 169 aa), DOL89_RS18390 (WP_162937659.1, 137 aa), DOL89_RS19865 (WP_119681087.1, 203 aa), DOL89_RS20545 (WP_119681199.1, 158 aa), DOL89_RS21580 (WP_162937770.1, 74 aa), DOL89_RS22715 (WP_119681640.1, 295 aa), DOL89_RS23025 (WP_119681692.1, 285 aa), DOL89_RS23675 (WP_119681832.1, 219 aa), DOL89_RS23710 (WP_162937865.1, 219 aa), DOL89_RS24335 (WP_119681943.1, 175 aa), DOL89_RS25085 (WP_162937716.1, 114 aa)
- RpoN, DNA-directed RNA polymerase specialized sigma subunit, sigma54 homolog (COG1508): DOL89_RS00280 (WP_119677348.1, 506 aa)
- RpoZ, DNA-directed RNA polymerase, subunit K/omega (COG1758): DOL89_RS08480 (WP_119678751.1, 143 aa)
Not found in this genome: RpoE (COG3343), RpoEps (COG5503), RpoF (COG1460), FliA (COG1191), RPB5 (COG2012), RPB7 (COG1095), RPB9 (COG1594), RPB11 (COG1761), RPC10 (COG1996)
